Organism: Phytophthora aleatoria. Proteins placed by automatic annotation (unreviewed entries).

Sub-pathway: L-homocysteine from S-adenosyl-L-homocysteine
Step 1 of 1: adenosylhomocysteinase (EC 3.13.2.1). Genes: JG688_00007312 (A0A8J5IZV4)
  S-adenosyl-L-homocysteine + H2O = L-homocysteine + adenosine [RHEA:21708]

Pathway: L-homocysteine biosynthesis (amino-acid biosynthesis) in Phytophthora aleatoria.
